A KEGG organism pathway
Organism: Astur gentilis (Northern goshawk) (Eukaryotes > Animals > Birds > Accipitriformes)
Derived from the reference map by orthology, which does not show that the pathway is active here.

Reaction sequence 1:
1) Uracil <=> 5,6-Dihydrouracil. 5,6-Dihydrouracil + NADP+ <=> Uracil + NADPH + H+ (R00978, EC 1.3.1.2). Catalysed by dihydropyrimidine dehydrogenase (NADP+): DPYD (126041986).
2) 5,6-Dihydrouracil <=> 3-Ureidopropionate. 5,6-Dihydrouracil + H2O <=> 3-Ureidopropionate (R02269, EC 3.5.2.2). Catalysed by dihydropyrimidinase: DPYS (126050640).
3) 3-Ureidopropionate <=> beta-Alanine. 3-Ureidopropionate + H2O <=> beta-Alanine + CO2 + Ammonia (R00905, EC 3.5.1.6). Catalysed by beta-ureidopropionase: UPB1 (126041400).
4) New starting compound: Thymine => (R)-5,6-Dihydrothymine. (R)-5,6-Dihydrothymine + NADP+ <=> Thymine + NADPH + H+ (R01415, EC 1.3.1.2). Catalysed by dihydropyrimidine dehydrogenase (NADP+): DPYD.
5) (R)-5,6-Dihydrothymine => (R)-3-Ureidoisobutyrate. (R)-5,6-Dihydrothymine + H2O <=> (R)-3-Ureidoisobutyrate (R03055, EC 3.5.2.2). Catalysed by dihydropyrimidinase: DPYS.
6) (R)-3-Ureidoisobutyrate => (R)-3-Amino-2-methylpropanoate. (R)-3-Ureidoisobutyrate + H2O <=> (R)-3-Amino-2-methylpropanoate + CO2 + Ammonia (R04666, EC 3.5.1.6). Catalysed by beta-ureidopropionase: UPB1.

Reaction sequence 2 (genes listed for only part of it):
1) Propanoyl-CoA <=> Propenoyl-CoA. Electron-transferring flavoprotein + Propanoyl-CoA <=> Reduced electron-transferring flavoprotein + Propenoyl-CoA (R04432, EC 1.3.8.1). Catalysed by butyryl-CoA dehydrogenase: ACADS (126040479). Alternatively: Propanoyl-CoA + Oxygen <=> Propenoyl-CoA + Hydrogen peroxide (R12356, EC 1.3.3.6). Catalysed by acyl-CoA oxidase: ACOX1 (126044034), ACOX3 (126037556).
2) Propenoyl-CoA <=> 3-Hydroxypropionyl-CoA. 3-Hydroxypropionyl-CoA <=> Propenoyl-CoA + H2O (R03045, EC 4.2.1.17). Catalysed by enoyl-CoA hydratase: ECHS1 (126043063); enoyl-CoA hydratase / 3-hydroxyacyl-CoA dehydrogenase / 3,2-trans-enoyl-CoA isomerase: EHHADH (126039798); enoyl-CoA hydratase / long-chain 3-hydroxyacyl-CoA dehydrogenase: HADHA (126046424).
3) 3-Hydroxypropionyl-CoA <=> 3-Hydroxypropanoate. 3-Hydroxypropanoate + CoA <=> 3-Hydroxypropionyl-CoA + H2O (R03158, EC 3.1.2.4). Catalysed by 3-hydroxyisobutyryl-CoA hydrolase: HIBCH (126044811).
4) 3-Hydroxypropanoate <=> 3-Oxopropanoate. Reaction R01608. No gene is listed for this step.
5) 3-Oxopropanoate => Acetyl-CoA. 3-Oxopropanoate + CoA + NAD+ <=> Acetyl-CoA + CO2 + NADH + H+ (R00705, EC 1.2.1.18, 1.2.1.27). Catalysed by malonate-semialdehyde dehydrogenase (acetylating) / methylmalonate-semialdehyde dehydrogenase: ALDH6A1 (126049284). Alternatively: 3-Oxopropanoate + CoA + NADP+ <=> Acetyl-CoA + CO2 + NADPH + H+ (R00706, EC 1.2.1.18). Catalysed by malonate-semialdehyde dehydrogenase (acetylating) / methylmalonate-semialdehyde dehydrogenase: ALDH6A1.

Further reactions:
beta-Alanine <=> 3-Oxopropanoate. beta-Alanine + 2-Oxoglutarate <=> 3-Oxopropanoate + L-Glutamate (R00908, EC 2.6.1.19). Catalysed by 4-aminobutyrate aminotransferase / (S)-3-amino-2-methylpropionate transaminase: ABAT (126034152).
beta-Alanine <=> beta-Alanyl-L-lysine. ATP + L-Lysine + beta-Alanine <=> ADP + Orthophosphate + beta-Alanyl-L-lysine (R00910, EC 6.3.2.11). Catalysed by carnosine synthase: CARNS1 (126047496).
beta-Alanine => beta-Alanyl-L-arginine. ATP + L-Arginine + beta-Alanine <=> ADP + Orthophosphate + beta-Alanyl-L-arginine (R00912, EC 6.3.2.11). Catalysed by carnosine synthase: CARNS1.
beta-Alanine => Carnosine. ATP + L-Histidine + beta-Alanine <=> ADP + Orthophosphate + Carnosine (R01164, EC 6.3.2.11). Catalysed by carnosine synthase: CARNS1.
Carnosine => beta-Alanine + L-Histidine. Carnosine + H2O <=> beta-Alanine + L-Histidine (R01166, EC 3.4.13.18, 3.4.13.20). Catalysed by beta-Ala-His dipeptidase: CNDP1 (126051268); cytosolic nonspecific dipeptidase: CNDP2 (126051262).
beta-Alanine => beta-Alanyl-N(pi)-methyl-L-histidine. ATP + N(pi)-Methyl-L-histidine + beta-Alanine <=> ADP + Orthophosphate + beta-Alanyl-N(pi)-methyl-L-histidine (R03286, EC 6.3.2.11). Catalysed by carnosine synthase: CARNS1.
beta-Alanyl-N(pi)-methyl-L-histidine => beta-Alanine. beta-Alanyl-N(pi)-methyl-L-histidine + H2O <=> beta-Alanine + N(pi)-Methyl-L-histidine (R03288, EC 3.4.13.20). Catalysed by beta-Ala-His dipeptidase: CNDP1.
L-Aspartate => beta-Alanine. L-Aspartate <=> beta-Alanine + CO2 (R00489, EC 4.1.1.11, 4.1.1.15). Catalysed by glutamate decarboxylase: GAD1 (126041818), GAD2 (126037675); sulfinoalanine decarboxylase / aspartate 1-decarboxylase: CSAD (126037352), GADL1 (126037789).
Malonyl-CoA => Acetyl-CoA. Malonyl-CoA <=> Acetyl-CoA + CO2 (R00233, EC 4.1.1.9). Catalysed by malonyl-CoA decarboxylase: MLYCD (126040847).
Spermine => Spermidine + 3-Aminopropanal. Spermine + Oxygen + H2O <=> Spermidine + 3-Aminopropanal + Hydrogen peroxide (R09076, EC 1.5.3.16). Catalysed by spermine oxidase: SMOX (126034162).
3-Aminopropanal => beta-Alanine. 3-Aminopropanal + NAD+ + H2O <=> beta-Alanine + NADH + H+ (R00904, EC 1.2.1.3, 1.2.1.5). Catalysed by aldehyde dehydrogenase (NAD+): 126039297, ALDH2 (126040905), ALDH16A1 (126034870); aldehyde dehydrogenase (NAD(P)+): 126047113, 126047114; aldehyde dehydrogenase family 9 member A1: ALDH9A1 (126042168); aldehyde dehydrogenase family 7 member A1: ALDH7A1 (126035839).
4-Aminobutyraldehyde => 4-Aminobutanoate. 4-Aminobutyraldehyde + NAD+ + H2O <=> 4-Aminobutanoate + NADH + H+ (R02549, EC 1.2.1.3). Catalysed by aldehyde dehydrogenase (NAD+): 126039297, ALDH2, ALDH16A1; aldehyde dehydrogenase family 9 member A1: ALDH9A1; aldehyde dehydrogenase family 7 member A1: ALDH7A1.
1,3-Diaminopropane => 3-Aminopropanal. 1,3-Diaminopropane + Oxygen + H2O <=> 3-Aminopropanal + Ammonia + Hydrogen peroxide (R03139, EC 1.4.3.21). Catalysed by primary-amine oxidase: AOC3 (126038269).

Compounds on the reference map, across all species:
Acetyl-CoA; L-Aspartate; Malonyl-CoA; beta-Alanine; Propanoyl-CoA; Uracil; L-Histidine; 3-Oxopropanoate; Spermidine; 4-Aminobutanoate; Malonate; Carnosine; 5,6-Dihydrouracil; 4-Aminobutyraldehyde; Spermine; Propynoate; Pantothenate; Propenoyl-CoA; 1,3-Diaminopropane; 3-Hydroxypropanoate; N-Acetyl-beta-alanine; beta-Alanyl-N(pi)-methyl-L-histidine; beta-Alanyl-CoA; 3-Ureidopropionate; D-4'-Phosphopantothenate; Quinolinate; beta-Alanyl-L-arginine; beta-Alanyl-L-lysine; 3-Aminopropanal; 3-Hydroxypropionyl-CoA; beta-Nitropropanoate; 3-Aminopropiononitrile

This pathway is beta-Alanine metabolism - Astur gentilis (Northern goshawk).
KEGG pathway agen00410
Class: Metabolism > Metabolism of other amino acids

Modules complete in this genome:
Pyrimidine degradation, uracil => beta-alanine, thymine => 3-aminoisobutanoate (M00046)

Related pathways:
Fatty acid biosynthesis; Pyrimidine metabolism; Alanine, aspartate and glutamate metabolism; Arginine and proline metabolism; Propanoate metabolism; Pantothenate and CoA biosynthesis
